Organism: Bradyrhizobium manausense. Proteins placed by automatic annotation (unreviewed entries).

Sub-pathway: 3,4-dihydroxybenzoate from 3-dehydroquinate
Step 2 of 2: 3-dehydroshikimate dehydratase (EC 4.2.1.118). Genes: AOQ71_09745 (A0A0R3E853)
  3-dehydroshikimate = 3,4-dihydroxybenzoate + H2O [RHEA:24848]

Pathway: 3,4-dihydroxybenzoate biosynthesis (aromatic compound metabolism) in Bradyrhizobium manausense.
